Organism: Beta vulgaris
Source: MapMan bin assignment (PLAZA 5.0)

Qa-type SNARE components (18):
EL10Ac3g05063 EL10Ac9g20672 EL10Ac8g18546 EL10Ac5g11859 EL10Ac3g05176 EL10Ac5g12039 EL10Ac4g09841 EL10Ac7g17591 EL10Ac8g20001 EL10Ac2g04766 EL10Ac9g20674 EL10Ac1g02021 EL10Ac3g05204 EL10Ac2g04806 EL10Ac9g20673 EL10Ac6g13900 EL10Ac6g15544 EL10Ac5g11775

Qb-type SNARE components (8):
EL10Ac1g00848, EL10Ac3g06261, EL10Ac3g06678, EL10Ac5g11058, EL10Ac5g12222, EL10Ac6g13261, EL10Ac7g17477, EL10Ac9g22223

Qbc-type SNARE components (1):
EL10Ac5g11098

Qc-type SNARE components (9):
EL10Ac3g07335, EL10Ac3g06094, EL10Ac7g16534, EL10Ac3g05908, EL10Ac1g00389, EL10Ac9g22496, EL10Ac2g03342, EL10Ac5g10428, EL10Ac4g07676

R-type SNARE longin components (8):
EL10Ac6g14850 EL10Ac4g09437 EL10Ac9g22448 EL10Ac7g17786 EL10Ac8g18729 EL10Ac2g04196 EL10Ac7g16333 EL10Ac8g18386

Non-SNARE-type phytolongin (1):
EL10Ac3g05273

MapMan bin: Vesicle trafficking > post-Golgi trafficking > target membrane fusion > membrane fusion complexes
Identifier: 22.3.5.1
Parent bin: Vesicle trafficking > post-Golgi trafficking > target membrane fusion
Child terms with annotated genes: Vesicle trafficking > post-Golgi trafficking > target membrane fusion > membrane fusion complexes > Qa-type SNARE components (18); Vesicle trafficking > post-Golgi trafficking > target membrane fusion > membrane fusion complexes > Qb-type SNARE components (8); Vesicle trafficking > post-Golgi trafficking > target membrane fusion > membrane fusion complexes > Qbc-type SNARE components (1); Vesicle trafficking > post-Golgi trafficking > target membrane fusion > membrane fusion complexes > Qc-type SNARE components (9); Vesicle trafficking > post-Golgi trafficking > target membrane fusion > membrane fusion complexes > R-type SNARE longin components (8); Vesicle trafficking > post-Golgi trafficking > target membrane fusion > membrane fusion complexes > non-SNARE-type phytolongin (1)
